Organism: Lolium perenne
Source: MapMan bin assignment (PLAZA 5.0)

Genes assigned to this bin (1):
- V3.Lp_chr4_0G7158

MapMan bin: RNA processing > pre-mRNA splicing > spliceosome assembly and disassembly > RNA helicase activities > RNA helicase (Prp28)
Identifier: 16.2.7.1.3
Parent bin: RNA processing > pre-mRNA splicing > spliceosome assembly and disassembly > RNA helicase activities
